A KEGG organism pathway
Organism: Pseudodesulfovibrio cashew (Prokaryotes > Bacteria > Thermodesulfobacteriota > Pseudodesulfovibrio)
Derived from the reference map by orthology, which does not show that the pathway is active here.

[Genes]
- GM415_04105: peptidylprolyl isomerase [K03767; EC 5.2.1.8]

Name of this pathway: Viral life cycle - HIV-1 - Pseudodesulfovibrio cashew
KEGG pathway psel03250
Class: Genetic Information Processing > Information processing in viruses
